Organism: Kitasatospora aureofaciens. Proteins placed by automatic annotation (unreviewed entries).

Sub-pathway: (R)-pantoate from 3-methyl-2-oxobutanoate
Step 1 of 2: 3-methyl-2-oxobutanoate hydroxymethyltransferase (EC 2.1.2.11). Genes: panB (HS99_0013235, A0A1E7MYK3)
  (6R)-5,10-methylene-5,6,7,8-tetrahydrofolate + 3-methyl-2-oxobutanoate + H2O = 2-dehydropantoate + (6S)-5,6,7,8-tetrahydrofolate [RHEA:11824]
Step 2 of 2: 2-dehydropantoate 2-reductase (EC 1.1.1.169). Genes: HS99_0027375 (A0A1E7N7R2), HS99_0027630 (A0A1E7N7W5)
  (R)-pantoate + NADP(+) = 2-dehydropantoate + NADPH + H(+) [RHEA:16233]

Sub-pathway: beta-alanine from L-aspartate
Step 1 of 1: aspartate 1-decarboxylase (EC 4.1.1.11). Genes: panD (HS99_0030435, A0A1E7N650)
  L-aspartate + H(+) = beta-alanine + CO2 [RHEA:19497]

Sub-pathway: (R)-pantothenate from (R)-pantoate and beta-alanine
Step 1 of 1: pantoate--beta-alanine ligase (AMP-forming) (EC 6.3.2.1). Genes: panC (HS99_0030440, A0A1E7N6C3)
  (R)-pantoate + beta-alanine + ATP = (R)-pantothenate + AMP + diphosphate + H(+) [RHEA:10912]

Pathway: (R)-pantothenate biosynthesis (cofactor biosynthesis) in Kitasatospora aureofaciens.
